Creatine biosynthesis in Oriolus oriolus

Class: Amine and polyamine biosynthesis. Proteins placed by automatic annotation (unreviewed entries).

Sub-pathway: creatine from L-arginine and glycine
Step 1 of 2: glycine amidinotransferase (EC 2.1.4.1). Genes: Gatm (ORIORI_R06087, A0A7L1P466)
  L-arginine + glycine = guanidinoacetate + L-ornithine [RHEA:13201]
